Organism: Nakamurella alba. Proteins placed by automatic annotation (unreviewed entries).

Sub-pathway: pyridoxal 5'-phosphate from pyridoxine 5'-phosphate
Step 1 of 1: pyridoxal 5'-phosphate synthase (EC 1.4.3.5). Genes: pdxH (GIS00_23830, A0A7K1FSB9)
  pyridoxine 5'-phosphate + O2 = pyridoxal 5'-phosphate + H2O2 [RHEA:15149]
  pyridoxamine 5'-phosphate + O2 + H2O = pyridoxal 5'-phosphate + H2O2 + NH4(+) [RHEA:15817]

Pathway: pyridoxal 5'-phosphate salvage (cofactor metabolism) in Nakamurella alba.
